One subsystem of Chlorella Ohadii GEM (fayazsoleymani/c_ohadii_GEM), a genome-scale metabolic model of Chlorella ohadii: 5 reactions and 6 genes.

reaction | equation | compartment | EC | gene rule | PMID
GDP-D-mannose pyrophosphorylase;mannose-1-phosphate-guanyltransferase;mannose-1-phosphate guanylyltransferase | GTP + alpha-D-mannose 1-phosphate + H+ -> GDP-alpha-D-mannose + diphosphate | cytoplasm | 2.7.7.13 | KAI7837580.1 | -
GDP-L-galactose phosphorylase | GDP-beta-L-galactose + phosphate -> beta-L-galactose 1-phosphate + GDP + H+ | cytoplasm | 2.7.7.69 | KAI7837290.1 | -
L-galactose-1-phosphate phosphatase;L-galactose 1-phosphate phosphatase | beta-L-galactose 1-phosphate + H2O -> L-Galactopyranose + phosphate | cytoplasm | 3.1.3.93 | KAI7843873.1 and KAI7844648.1 | -
L-galactose dehydrogenase | L-Galactopyranose + NAD+ -> L-galactono-1,4-lactone + NADH + H+ | cytoplasm | 1.1.1.316 | KAI7837383.1 | -
L-galactono-1,4-lactone dehydrogenase | 2 Cytochromes-C-Oxidized + L-galactono-1,4-lactone -> 2 Cytochromes-C-Reduced + 3 H+ + L-ascorbate | chloroplast | 1.3.2.3 | KAI7838973.1 | -

Genes: KAI7837580.1, KAI7837290.1, KAI7837383.1, KAI7843873.1, KAI7844648.1, KAI7838973.1

Subsystem: L-ascorbate biosynthesis I (L-galactose pathway)